A KEGG organism pathway
Organism: Geomonas subterranea (Prokaryotes > Bacteria > Thermodesulfobacteriota > Geomonas)
Projected from a reference pathway through KEGG orthologs, so not all of it need apply to this organism.

Reaction sequence 1:
1) D-Glucose 1-phosphate => dTDP-glucose. dTTP + D-Glucose 1-phosphate <=> Diphosphate + dTDP-glucose (R02328, EC 2.7.7.24). Catalysed by glucose-1-phosphate thymidylyltransferase: rfbA (KP001_06740).
2) dTDP-glucose => dTDP-4-oxo-6-deoxy-D-glucose. dTDP-glucose <=> dTDP-4-oxo-6-deoxy-D-glucose + H2O (R06513, EC 4.2.1.46). Catalysed by dTDP-glucose 4,6-dehydratase: rfbB (KP001_11610).
3) dTDP-4-oxo-6-deoxy-D-glucose <=> dTDP-4-dehydro-beta-L-rhamnose (R06514, EC 5.1.3.13). Catalysed by dTDP-4-dehydrorhamnose 3,5-epimerase: KP001_06735, KP001_03030.
4) dTDP-4-dehydro-beta-L-rhamnose => dTDP-L-rhamnose. dTDP-L-rhamnose + NADP+ <=> dTDP-4-dehydro-beta-L-rhamnose + NADPH + H+ (R02777, EC 1.1.1.133). Catalysed by dTDP-4-dehydrorhamnose reductase: rfbD (KP001_11605).

Reaction sequence 2:
1) D-Fructose 6-phosphate => D-Mannose 6-phosphate. D-Mannose 6-phosphate <=> D-Fructose 6-phosphate (R00772, EC 5.3.1.8). Catalysed by mannose-6-phosphate isomerase: KP001_11600.
2) D-Mannose 6-phosphate <=> D-Mannose 1-phosphate (R01818, EC 5.4.2.8). Catalysed by mannose-1-phosphate guanylyltransferase / phosphomannomutase: KP001_19935.
3) D-Mannose 1-phosphate <=> GDP-mannose. GTP + D-Mannose 1-phosphate <=> Diphosphate + GDP-mannose (R00885, EC 2.7.7.13). Catalysed by mannose-1-phosphate guanylyltransferase: KP001_11590.
4) GDP-mannose => GDP-4-dehydro-6-deoxy-D-mannose. GDP-mannose <=> GDP-4-dehydro-6-deoxy-D-mannose + H2O (R00888, EC 4.2.1.47). Catalysed by GDPmannose 4,6-dehydratase: gmd (KP001_03170), gmd (KP001_20290).
5) GDP-4-dehydro-6-deoxy-D-mannose => GDP-4-amino-4,6-dideoxy-alpha-D-mannose. GDP-4-amino-4,6-dideoxy-alpha-D-mannose + 2-Oxoglutarate <=> GDP-4-dehydro-6-deoxy-D-mannose + L-Glutamate (R10460, EC 2.6.1.102). Catalysed by perosamine synthetase: KP001_03035.

Reaction sequence 3 (genes listed for only part of it):
1) D-Glucose 1-phosphate <=> CDP-glucose. CTP + D-Glucose 1-phosphate <=> Diphosphate + CDP-glucose (R00956, EC 2.7.7.33). Catalysed by glucose-1-phosphate cytidylyltransferase: rfbF (KP001_03015).
2) CDP-glucose => CDP-4-dehydro-6-deoxy-D-glucose. CDP-glucose <=> CDP-4-dehydro-6-deoxy-D-glucose + H2O (R02426, EC 4.2.1.45). Catalysed by CDP-glucose 4,6-dehydratase: rfbG (KP001_03020).
3) CDP-4-dehydro-6-deoxy-D-glucose => CDP-4-dehydro-3,6-dideoxy-D-glucose. Reaction R03391 or R03392. No gene is listed for this step.
4) CDP-4-dehydro-3,6-dideoxy-D-glucose => CDP-3,6-dideoxy-D-glucose. Reaction R04265. No gene is listed for this step.
5) CDP-3,6-dideoxy-D-glucose <=> CDP-3,6-dideoxy-D-mannose (R04266, EC 5.1.3.10). Catalysed by CDP-paratose 2-epimerase: KP001_03400.

Reaction sequence 4 (genes listed for only part of it):
1) UDP-N-acetyl-alpha-D-glucosamine => UDP-N-acetyl-2-amino-2-deoxy-D-glucuronate. UDP-N-acetyl-alpha-D-glucosamine + 2 NAD+ + H2O <=> UDP-N-acetyl-2-amino-2-deoxy-D-glucuronate + 2 NADH + 2 H+ (R00421, EC 1.1.1.136). Catalysed by UDP-N-acetyl-D-glucosamine/UDP-N-acetyl-D-galactosamine dehydrogenase: KP001_02995, KP001_03635.
2) UDP-N-acetyl-2-amino-2-deoxy-D-glucuronate <=> UDP-N-acetyl-D-galactosaminuronic acid. Reaction R08706. No gene is listed for this step.
3) From the substrate of step 1: UDP-N-acetyl-alpha-D-glucosamine => UDP-N-acetyl-D-galactosamine. Reaction R00418. No gene is listed for this step.
4) UDP-N-acetyl-D-galactosamine => UDP-N-acetyl-D-galactosaminuronic acid. UDP-N-acetyl-D-galactosamine + 2 NAD+ + H2O <=> UDP-N-acetyl-D-galactosaminuronic acid + 2 NADH + 2 H+ (R06894, EC 1.1.1.-). Catalysed by UDP-N-acetyl-D-glucosamine/UDP-N-acetyl-D-galactosamine dehydrogenase: KP001_02995, KP001_03635.

Reaction sequence 5 (genes listed for only part of it):
1) UDP-N-acetyl-alpha-D-glucosamine => UDP-2-acetamido-4-dehydro-2,6-dideoxyglucose. Reaction R10266. No gene is listed for this step.
2) UDP-2-acetamido-4-dehydro-2,6-dideoxyglucose => UDP-2-acetamido-2,6-dideoxy-alpha-D-glucose. UDP-2-acetamido-4-dehydro-2,6-dideoxyglucose + NADPH + H+ <=> UDP-2-acetamido-2,6-dideoxy-alpha-D-glucose + NADP+ (R12556, EC 1.1.1.426). Catalysed by UDP-N-acetyl-alpha-D-quinovosamine dehydrogenase: KP001_03105. Alternatively: UDP-2-acetamido-4-dehydro-2,6-dideoxyglucose + NADH + H+ <=> UDP-2-acetamido-2,6-dideoxy-alpha-D-glucose + NAD+ (R12760, EC 1.1.1.426). Catalysed by UDP-N-acetyl-alpha-D-quinovosamine dehydrogenase: KP001_03105.

Further reactions:
* UDP-N-acetyl-alpha-D-glucosamine => UDP-2-acetamido-2,6-dideoxy-beta-L-arabino-hexos-4-ulose. UDP-N-acetyl-alpha-D-glucosamine <=> UDP-2-acetamido-2,6-dideoxy-beta-L-arabino-hexos-4-ulose + H2O (R09697, EC 4.2.1.115). Catalysed by UDP-N-acetylglucosamine 4,6-dehydratase: pseB (KP001_20240).
* UDP-glucose => UDP-glucuronate. UDP-glucose + H2O + 2 NAD+ <=> UDP-glucuronate + 2 NADH + 2 H+ (R00286, EC 1.1.1.22). Catalysed by UDPglucose 6-dehydrogenase: KP001_04815.
* UDP-N-acetyl-alpha-D-glucosamine => N-Acetyl-D-mannosamine. UDP-N-acetyl-alpha-D-glucosamine + H2O <=> N-Acetyl-D-mannosamine + UDP (R00414, EC 3.2.1.183). Catalysed by UDP-N-acetylglucosamine 2-epimerase (hydrolysing): neuC (KP001_18460).
* Pseudaminic acid => CMP-pseudaminic acid. Pseudaminic acid + CTP <=> CMP-pseudaminic acid + Diphosphate (R09843, EC 2.7.7.81). Catalysed by pseudaminic acid cytidylyltransferase: pseF (KP001_20250).
* GDP-4-dehydro-6-deoxy-D-mannose => GDP-L-fucose. GDP-L-fucose + NADP+ <=> GDP-4-dehydro-6-deoxy-D-mannose + NADPH + H+ (R05692, EC 1.1.1.271). Catalysed by GDP-L-fucose synthase: KP001_03175, KP001_20295.
* UDP-N-acetyl-alpha-D-glucosamine <=> UDP-N-acetyl-D-mannosamine (R00420, EC 5.1.3.14). Catalysed by UDP-N-acetylglucosamine 2-epimerase (non-hydrolysing): wecB (KP001_04370).
* D-Glucose 1-phosphate <=> UDP-glucose. UTP + D-Glucose 1-phosphate <=> Diphosphate + UDP-glucose (R00289, EC 2.7.7.9). Catalysed by UTP--glucose-1-phosphate uridylyltransferase: galU (KP001_02515).
* N-Acetyl-alpha-D-glucosamine 1-phosphate => UDP-N-acetyl-alpha-D-glucosamine. UTP + N-Acetyl-alpha-D-glucosamine 1-phosphate <=> Diphosphate + UDP-N-acetyl-alpha-D-glucosamine (R00416, EC 2.7.7.23). Catalysed by bifunctional UDP-N-acetylglucosamine pyrophosphorylase / glucosamine-1-phosphate N-acetyltransferase: glmU (KP001_15550).

Other genes on the map:
* galE (KP001_10985): UDP-glucose 4-epimerase GalE [K01784; EC 5.1.3.2]
* glf (KP001_16985): UDP-galactopyranose mutase [K01854; EC 5.4.99.9]
* KP001_20270: NAD-dependent epimerase [K08679; EC 5.1.3.6]

The pathway described above: O-Antigen nucleotide sugar biosynthesis - Geomonas subterranea
KEGG pathway gsub00541
Class: Metabolism > Glycan biosynthesis and metabolism

Modules complete in this genome:
* CMP-KDO biosynthesis, ribulose-5P => CMP-KDO (M00063)
* dTDP-L-Rha biosynthesis, Glc-1P => dTDP-L-Rha (M00793)
* GDP-L-Fuc biosynthesis, GDP-Man => GDP-L-Fuc (M01016)
* GDP-D-Rha4N biosynthesis, Fru-6P => GDP-D-Rha4N (M01006)
